Organism: Maritalea myrionectae. Proteins placed by automatic annotation (unreviewed entries).

Sub-pathway: CoA from (R)-pantothenate
Step 1 of 5: pantothenate kinase (EC 2.7.1.33). Genes: coaA (MXMO3_00267, A0A2R4MA37)
  (R)-pantothenate + ATP = (R)-4'-phosphopantothenate + ADP + H(+) [RHEA:16373]
Step 3 of 5: phosphopantothenoylcysteine decarboxylase (EC 4.1.1.36); phosphopantothenate--cysteine ligase (CTP) (EC 6.3.2.5). Genes: coaBC (MXMO3_00185, A0A2R4M9S5)
  N-[(R)-4-phosphopantothenoyl]-L-cysteine + H(+) = (R)-4'-phosphopantetheine + CO2 [RHEA:16793]
  (R)-4'-phosphopantothenate + L-cysteine + CTP = N-[(R)-4-phosphopantothenoyl]-L-cysteine + CMP + diphosphate + H(+) [RHEA:19397]
Step 4 of 5: pantetheine-phosphate adenylyltransferase (EC 2.7.7.3). Genes: coaD (MXMO3_02169, A0A2R4MF66)
  (R)-4'-phosphopantetheine + ATP + H(+) = 3'-dephospho-CoA + diphosphate [RHEA:19801]
Step 5 of 5: dephospho-CoA kinase (EC 2.7.1.24). Genes: coaE (MXMO3_00290, A0A2R4M9X6)
  3'-dephospho-CoA + ATP = ADP + CoA + H(+) [RHEA:18245]

Pathway: coenzyme A biosynthesis (cofactor biosynthesis) in Maritalea myrionectae.
